DNA damage response > nonhomologous end-joining (NHEJ) repair > Ku70-Ku80 helicase complex
Capsicum annuum, MapMan bin assignment (PLAZA 5.0)

Identifier: 14.4.1
Parent bin: DNA damage response > nonhomologous end-joining (NHEJ) repair
Child terms with annotated genes: DNA damage response > nonhomologous end-joining (NHEJ) repair > Ku70-Ku80 helicase complex > component KU70 (1); DNA damage response > nonhomologous end-joining (NHEJ) repair > Ku70-Ku80 helicase complex > component KU80 (4)

DNA damage response > nonhomologous end-joining (NHEJ) repair > Ku70-Ku80 helicase complex > component KU70 (1):
- CAN.G710.40

DNA damage response > nonhomologous end-joining (NHEJ) repair > Ku70-Ku80 helicase complex > component KU80 (4):
CAN.G388.13 CAN.G279.6 CAN.G594.7 CAN.G205.22
